# Fatty acid biosynthesis - Trametes versicolor
KEGG pathway tvs00061
Organism: Trametes versicolor (Eukaryotes > Fungi > Basidiomycetes > Agaricomycetes)
Derived from the reference map by orthology, which does not show that the pathway is active here.
Class: Metabolism > Lipid metabolism

Fatty acid biosynthesis, elongation (module M00083, complete in this genome)
1) Acetyl-[acyl-carrier protein] + Malonyl-[acyl-carrier protein] => Acetoacetyl-[acp]. Acetyl-[acyl-carrier protein] + Malonyl-[acyl-carrier protein] <=> Acetoacetyl-[acp] + CO2 + Acyl-carrier protein (R04355, EC 2.3.1.86). Catalysed by fatty acid synthase subunit alpha, fungi type: TRAVEDRAFT_149581.
2) Acetoacetyl-[acp] <=> (3R)-3-Hydroxybutanoyl-[acyl-carrier protein]. (3R)-3-Hydroxybutanoyl-[acyl-carrier protein] + NADP+ <=> Acetoacetyl-[acp] + NADPH + H+ (R04533, EC 1.1.1.100, 2.3.1.86). Catalysed by 3-oxoacyl-[acyl-carrier protein] reductase: TRAVEDRAFT_148139, TRAVEDRAFT_159946, TRAVEDRAFT_120110; fatty acid synthase subunit alpha, fungi type: TRAVEDRAFT_149581.
3) (3R)-3-Hydroxybutanoyl-[acyl-carrier protein] <=> But-2-enoyl-[acyl-carrier protein]. (3R)-3-Hydroxybutanoyl-[acyl-carrier protein] <=> But-2-enoyl-[acyl-carrier protein] + H2O (R04428, EC 2.3.1.86). Catalysed by fatty acid synthase subunit beta, fungi type: TRAVEDRAFT_41081, TRAVEDRAFT_149581.
4) But-2-enoyl-[acyl-carrier protein] <=> Butyryl-[acp]. Butyryl-[acp] + NADP+ <=> But-2-enoyl-[acyl-carrier protein] + NADPH + H+ (R04430, EC 2.3.1.86, 1.3.1.-). Catalysed by fatty acid synthase subunit beta, fungi type: TRAVEDRAFT_41081, TRAVEDRAFT_149581; mitochondrial enoyl-[acyl-carrier protein] reductase / trans-2-enoyl-CoA reductase: TRAVEDRAFT_124364.
5) Butyryl-[acp] + Malonyl-[acyl-carrier protein] => 3-Oxohexanoyl-[acp]. Butyryl-[acp] + Malonyl-[acyl-carrier protein] <=> 3-Oxohexanoyl-[acp] + CO2 + Acyl-carrier protein (R04952, EC 2.3.1.86). Catalysed by fatty acid synthase subunit alpha, fungi type: TRAVEDRAFT_149581.
6) 3-Oxohexanoyl-[acp] <=> (3R)-3-Hydroxyhexanoyl-[acyl-carrier protein]. (3R)-3-Hydroxyhexanoyl-[acyl-carrier protein] + NADP+ <=> 3-Oxohexanoyl-[acp] + NADPH + H+ (R04953, EC 1.1.1.100, 2.3.1.86). Catalysed by 3-oxoacyl-[acyl-carrier protein] reductase: TRAVEDRAFT_148139, TRAVEDRAFT_159946, TRAVEDRAFT_120110; fatty acid synthase subunit alpha, fungi type: TRAVEDRAFT_149581.
7) (3R)-3-Hydroxyhexanoyl-[acyl-carrier protein] <=> trans-Hex-2-enoyl-[acp]. (3R)-3-Hydroxyhexanoyl-[acyl-carrier protein] <=> trans-Hex-2-enoyl-[acp] + H2O (R04954, EC 2.3.1.86). Catalysed by fatty acid synthase subunit beta, fungi type: TRAVEDRAFT_41081, TRAVEDRAFT_149581.
8) trans-Hex-2-enoyl-[acp] <=> Hexanoyl-[acp]. Hexanoyl-[acp] + NADP+ <=> trans-Hex-2-enoyl-[acp] + NADPH + H+ (R04956, EC 2.3.1.86, 1.3.1.-). Catalysed by fatty acid synthase subunit beta, fungi type: TRAVEDRAFT_41081, TRAVEDRAFT_149581; mitochondrial enoyl-[acyl-carrier protein] reductase / trans-2-enoyl-CoA reductase: TRAVEDRAFT_124364.
9) Hexanoyl-[acp] + Malonyl-[acyl-carrier protein] => 3-Oxooctanoyl-[acp]. Hexanoyl-[acp] + Malonyl-[acyl-carrier protein] <=> 3-Oxooctanoyl-[acp] + CO2 + Acyl-carrier protein (R04957, EC 2.3.1.86). Catalysed by fatty acid synthase subunit alpha, fungi type: TRAVEDRAFT_149581.
10) 3-Oxooctanoyl-[acp] <=> (3R)-3-Hydroxyoctanoyl-[acyl-carrier protein]. (3R)-3-Hydroxyoctanoyl-[acyl-carrier protein] + NADP+ <=> 3-Oxooctanoyl-[acp] + NADPH + H+ (R04536, EC 1.1.1.100, 2.3.1.86). Catalysed by 3-oxoacyl-[acyl-carrier protein] reductase: TRAVEDRAFT_148139, TRAVEDRAFT_159946, TRAVEDRAFT_120110; fatty acid synthase subunit alpha, fungi type: TRAVEDRAFT_149581.
11) (3R)-3-Hydroxyoctanoyl-[acyl-carrier protein] <=> trans-Oct-2-enoyl-[acp]. (3R)-3-Hydroxyoctanoyl-[acyl-carrier protein] <=> trans-Oct-2-enoyl-[acp] + H2O (R04537, EC 2.3.1.86). Catalysed by fatty acid synthase subunit beta, fungi type: TRAVEDRAFT_41081, TRAVEDRAFT_149581.
12) trans-Oct-2-enoyl-[acp] <=> Octanoyl-[acp]. Octanoyl-[acp] + NADP+ <=> trans-Oct-2-enoyl-[acp] + NADPH + H+ (R04959, EC 2.3.1.86, 1.3.1.-). Catalysed by fatty acid synthase subunit beta, fungi type: TRAVEDRAFT_41081, TRAVEDRAFT_149581; mitochondrial enoyl-[acyl-carrier protein] reductase / trans-2-enoyl-CoA reductase: TRAVEDRAFT_124364.
13) Octanoyl-[acp] + Malonyl-[acyl-carrier protein] => 3-Oxodecanoyl-[acp]. Octanoyl-[acp] + Malonyl-[acyl-carrier protein] <=> 3-Oxodecanoyl-[acp] + CO2 + Acyl-carrier protein (R04960, EC 2.3.1.86). Catalysed by fatty acid synthase subunit alpha, fungi type: TRAVEDRAFT_149581.
14) 3-Oxodecanoyl-[acp] <=> (3R)-3-Hydroxydecanoyl-[acyl-carrier protein]. (3R)-3-Hydroxydecanoyl-[acyl-carrier protein] + NADP+ <=> 3-Oxodecanoyl-[acp] + NADPH (R04534, EC 1.1.1.100, 2.3.1.86). Catalysed by 3-oxoacyl-[acyl-carrier protein] reductase: TRAVEDRAFT_148139, TRAVEDRAFT_159946, TRAVEDRAFT_120110; fatty acid synthase subunit alpha, fungi type: TRAVEDRAFT_149581.
15) (3R)-3-Hydroxydecanoyl-[acyl-carrier protein] <=> trans-Dec-2-enoyl-[acp]. (3R)-3-Hydroxydecanoyl-[acyl-carrier protein] <=> trans-Dec-2-enoyl-[acp] + H2O (R04535, EC 2.3.1.86). Catalysed by fatty acid synthase subunit beta, fungi type: TRAVEDRAFT_41081, TRAVEDRAFT_149581.
16) trans-Dec-2-enoyl-[acp] <=> Decanoyl-[acp]. Decanoyl-[acp] + NADP+ <=> trans-Dec-2-enoyl-[acp] + NADPH + H+ (R04962, EC 2.3.1.86, 1.3.1.-). Catalysed by fatty acid synthase subunit beta, fungi type: TRAVEDRAFT_41081, TRAVEDRAFT_149581; mitochondrial enoyl-[acyl-carrier protein] reductase / trans-2-enoyl-CoA reductase: TRAVEDRAFT_124364.
17) Decanoyl-[acp] + Malonyl-[acyl-carrier protein] => 3-Oxododecanoyl-[acp]. Decanoyl-[acp] + Malonyl-[acyl-carrier protein] <=> 3-Oxododecanoyl-[acp] + CO2 + Acyl-carrier protein (R04963, EC 2.3.1.86). Catalysed by fatty acid synthase subunit alpha, fungi type: TRAVEDRAFT_149581.
18) 3-Oxododecanoyl-[acp] <=> (3R)-3-Hydroxydodecanoyl-[acyl-carrier protein]. (3R)-3-Hydroxydodecanoyl-[acyl-carrier protein] + NADP+ <=> 3-Oxododecanoyl-[acp] + NADPH + H+ (R04964, EC 1.1.1.100, 2.3.1.86). Catalysed by 3-oxoacyl-[acyl-carrier protein] reductase: TRAVEDRAFT_148139, TRAVEDRAFT_159946, TRAVEDRAFT_120110; fatty acid synthase subunit alpha, fungi type: TRAVEDRAFT_149581.
19) (3R)-3-Hydroxydodecanoyl-[acyl-carrier protein] <=> trans-Dodec-2-enoyl-[acp]. (3R)-3-Hydroxydodecanoyl-[acyl-carrier protein] <=> trans-Dodec-2-enoyl-[acp] + H2O (R04965, EC 2.3.1.86). Catalysed by fatty acid synthase subunit beta, fungi type: TRAVEDRAFT_41081, TRAVEDRAFT_149581.
20) trans-Dodec-2-enoyl-[acp] <=> Dodecanoyl-[acyl-carrier protein]. Dodecanoyl-[acyl-carrier protein] + NADP+ <=> trans-Dodec-2-enoyl-[acp] + NADPH + H+ (R04725, EC 2.3.1.86, 1.3.1.-). Catalysed by fatty acid synthase subunit beta, fungi type: TRAVEDRAFT_41081, TRAVEDRAFT_149581; mitochondrial enoyl-[acyl-carrier protein] reductase / trans-2-enoyl-CoA reductase: TRAVEDRAFT_124364.
21) Dodecanoyl-[acyl-carrier protein] + Malonyl-[acyl-carrier protein] => 3-Oxotetradecanoyl-[acp]. Dodecanoyl-[acyl-carrier protein] + Malonyl-[acyl-carrier protein] <=> 3-Oxotetradecanoyl-[acp] + CO2 + Acyl-carrier protein (R04726, EC 2.3.1.86). Catalysed by fatty acid synthase subunit alpha, fungi type: TRAVEDRAFT_149581.
22) 3-Oxotetradecanoyl-[acp] <=> (3R)-3-Hydroxytetradecanoyl-[acyl-carrier protein]. (3R)-3-Hydroxytetradecanoyl-[acyl-carrier protein] + NADP+ <=> 3-Oxotetradecanoyl-[acp] + NADPH + H+ (R04566, EC 1.1.1.100, 2.3.1.86). Catalysed by 3-oxoacyl-[acyl-carrier protein] reductase: TRAVEDRAFT_148139, TRAVEDRAFT_159946, TRAVEDRAFT_120110; fatty acid synthase subunit alpha, fungi type: TRAVEDRAFT_149581.
23) (3R)-3-Hydroxytetradecanoyl-[acyl-carrier protein] <=> trans-Tetradec-2-enoyl-[acp]. (3R)-3-Hydroxytetradecanoyl-[acyl-carrier protein] <=> trans-Tetradec-2-enoyl-[acp] + H2O (R04568, EC 2.3.1.86). Catalysed by fatty acid synthase subunit beta, fungi type: TRAVEDRAFT_41081, TRAVEDRAFT_149581.
24) trans-Tetradec-2-enoyl-[acp] <=> Tetradecanoyl-[acp]. Tetradecanoyl-[acp] + NADP+ <=> trans-Tetradec-2-enoyl-[acp] + NADPH + H+ (R04967, EC 2.3.1.86, 1.3.1.-). Catalysed by fatty acid synthase subunit beta, fungi type: TRAVEDRAFT_41081, TRAVEDRAFT_149581; mitochondrial enoyl-[acyl-carrier protein] reductase / trans-2-enoyl-CoA reductase: TRAVEDRAFT_124364.
25) Tetradecanoyl-[acp] + Malonyl-[acyl-carrier protein] => 3-Oxohexadecanoyl-[acp]. Tetradecanoyl-[acp] + Malonyl-[acyl-carrier protein] <=> 3-Oxohexadecanoyl-[acp] + CO2 + Acyl-carrier protein (R04968, EC 2.3.1.86). Catalysed by fatty acid synthase subunit alpha, fungi type: TRAVEDRAFT_149581.
26) 3-Oxohexadecanoyl-[acp] <=> (3R)-3-Hydroxypalmitoyl-[acyl-carrier protein]. (3R)-3-Hydroxypalmitoyl-[acyl-carrier protein] + NADP+ <=> 3-Oxohexadecanoyl-[acp] + NADPH + H+ (R04543, EC 1.1.1.100, 2.3.1.86). Catalysed by 3-oxoacyl-[acyl-carrier protein] reductase: TRAVEDRAFT_148139, TRAVEDRAFT_159946, TRAVEDRAFT_120110; fatty acid synthase subunit alpha, fungi type: TRAVEDRAFT_149581.
27) (3R)-3-Hydroxypalmitoyl-[acyl-carrier protein] <=> trans-Hexadec-2-enoyl-[acp]. (3R)-3-Hydroxypalmitoyl-[acyl-carrier protein] <=> trans-Hexadec-2-enoyl-[acp] + H2O (R04544, EC 2.3.1.86). Catalysed by fatty acid synthase subunit beta, fungi type: TRAVEDRAFT_41081, TRAVEDRAFT_149581.
28) trans-Hexadec-2-enoyl-[acp] <=> Hexadecanoyl-[acp]. Hexadecanoyl-[acp] + NADP+ <=> trans-Hexadec-2-enoyl-[acp] + NADPH + H+ (R04970, EC 2.3.1.86, 1.3.1.-). Catalysed by fatty acid synthase subunit beta, fungi type: TRAVEDRAFT_41081, TRAVEDRAFT_149581; mitochondrial enoyl-[acyl-carrier protein] reductase / trans-2-enoyl-CoA reductase: TRAVEDRAFT_124364.

Fatty acid biosynthesis, initiation (module M00082, complete in this genome)
1) Acetyl-CoA <=> Malonyl-CoA. ATP + Acetyl-CoA + HCO3- <=> ADP + Orthophosphate + Malonyl-CoA (R00742, EC 6.4.1.2). Catalysed by acetyl-CoA carboxylase / biotin carboxylase 1: TRAVEDRAFT_123703.
2) Malonyl-CoA => Malonyl-[acyl-carrier protein]. Malonyl-CoA + Acyl-carrier protein <=> CoA + Malonyl-[acyl-carrier protein] (R01626, EC 2.3.1.86). Catalysed by fatty acid synthase subunit beta, fungi type: TRAVEDRAFT_41081, TRAVEDRAFT_149581.
3) From the substrate of step 1: Acetyl-CoA => Acetyl-[acyl-carrier protein]. Acetyl-CoA + Acyl-carrier protein <=> CoA + Acetyl-[acyl-carrier protein] (R01624, EC 2.3.1.86). Catalysed by fatty acid synthase subunit beta, fungi type: TRAVEDRAFT_41081, TRAVEDRAFT_149581.
4) Acetyl-[acyl-carrier protein] + Malonyl-[acyl-carrier protein] => Acetoacetyl-[acp]. Reaction R04355 (TRAVEDRAFT_149581), as in step 1 of module M00083.

Further reactions
  Hexadecanoic acid => Palmitoyl-CoA. ATP + Hexadecanoic acid + CoA <=> AMP + Palmitoyl-CoA + Diphosphate (R01280, EC 6.2.1.3). Catalysed by long-chain-fatty-acid---CoA ligase: TRAVEDRAFT_164992, TRAVEDRAFT_127107, TRAVEDRAFT_46376, TRAVEDRAFT_28052.
  3-Oxoacyl-[acyl-carrier protein] <=> (3R)-3-Hydroxyacyl-[acyl-carrier protein]. (3R)-3-Hydroxyacyl-[acyl-carrier protein] + NADP+ <=> 3-Oxoacyl-[acyl-carrier protein] + NADPH + H+ (R02767, EC 1.1.1.100). Catalysed by 3-oxoacyl-[acyl-carrier protein] reductase: TRAVEDRAFT_148139, TRAVEDRAFT_159946, TRAVEDRAFT_120110.
  trans-2,3-Dehydroacyl-[acyl-carrier protein] <=> Acyl-[acyl-carrier protein]. Acyl-[acyl-carrier protein] + NADP+ <=> trans-2,3-Dehydroacyl-[acyl-carrier protein] + NADPH + H+ (R01404, EC 1.3.1.-). Catalysed by fatty acid synthase subunit beta, fungi type: TRAVEDRAFT_41081, TRAVEDRAFT_149581; mitochondrial enoyl-[acyl-carrier protein] reductase / trans-2-enoyl-CoA reductase: TRAVEDRAFT_124364.
  3-Oxostearoyl-[acp] <=> (3R)-3-Hydroxyoctadecanoyl-[acyl-carrier protein]. 3-Oxostearoyl-[acp] + NADPH + H+ <=> (3R)-3-Hydroxyoctadecanoyl-[acyl-carrier protein] + NADP+ (R07763, EC 1.1.1.100). Catalysed by 3-oxoacyl-[acyl-carrier protein] reductase: TRAVEDRAFT_148139, TRAVEDRAFT_159946, TRAVEDRAFT_120110.
  Hexadecanoyl-[acp] => Palmitoyl-CoA. Hexadecanoyl-[acp] + CoA <=> Palmitoyl-CoA + Acyl-carrier protein (R10700, EC 2.3.1.86). Catalysed by fatty acid synthase subunit beta, fungi type: TRAVEDRAFT_41081, TRAVEDRAFT_149581.
  Long-chain fatty acid => Long-chain acyl-CoA. ATP + Long-chain fatty acid + CoA <=> AMP + Diphosphate + Long-chain acyl-CoA (R00390, EC 6.2.1.3). Catalysed by long-chain-fatty-acid---CoA ligase: TRAVEDRAFT_164992, TRAVEDRAFT_127107, TRAVEDRAFT_46376, TRAVEDRAFT_28052.
  Malonyl-CoA + Acetyl-CoA => Long-chain acyl-CoA. Acetyl-CoA + n Malonyl-CoA + 2n NADPH + 4n H+ <=> Long-chain acyl-CoA + n CoA + n CO2 + 2n NADP+ + n H2O (R05190, EC 2.3.1.86). Catalysed by fatty acid synthase subunit alpha, fungi type: TRAVEDRAFT_149581; fatty acid synthase subunit beta, fungi type: TRAVEDRAFT_41081, TRAVEDRAFT_149581.

Compounds on the reference map, across all species
Acetyl-CoA; Malonyl-CoA; Palmitoyl-CoA; Acyl-[acyl-carrier protein]; Acyl-carrier protein; Hexadecanoic acid; Malonate; Long-chain fatty acid; 3-Oxoacyl-[acyl-carrier protein]; trans-2,3-Dehydroacyl-[acyl-carrier protein]; (9Z)-Octadecenoic acid; Oleoyl-[acyl-carrier protein]; Malonyl-[acyl-carrier protein]; (3R)-3-Hydroxyacyl-[acyl-carrier protein]; Octadecanoic acid; Decanoic acid; Dodecanoic acid; Long-chain acyl-CoA; Acetyl-[acyl-carrier protein]; Octadecanoyl-[acyl-carrier protein]; cis-Dec-3-enoyl-[acp]; But-2-enoyl-[acyl-carrier protein]; (3R)-3-Hydroxybutanoyl-[acyl-carrier protein]; (3R)-3-Hydroxydecanoyl-[acyl-carrier protein]; (3R)-3-Hydroxyoctanoyl-[acyl-carrier protein]; (3R)-3-Hydroxypalmitoyl-[acyl-carrier protein]; (3R)-3-Hydroxytetradecanoyl-[acyl-carrier protein]; Dodecanoyl-[acyl-carrier protein]; Acetoacetyl-[acp]; Butyryl-[acp]; 3-Oxohexanoyl-[acp]; (3R)-3-Hydroxyhexanoyl-[acyl-carrier protein]; trans-Hex-2-enoyl-[acp]; Hexanoyl-[acp]; 3-Oxooctanoyl-[acp]; trans-Oct-2-enoyl-[acp]; Octanoyl-[acp]; 3-Oxodecanoyl-[acp]; trans-Dec-2-enoyl-[acp]; Decanoyl-[acp]; 3-Oxododecanoyl-[acp]; (3R)-3-Hydroxydodecanoyl-[acyl-carrier protein]; trans-Dodec-2-enoyl-[acp]; 3-Oxotetradecanoyl-[acp]; trans-Tetradec-2-enoyl-[acp]; Tetradecanoyl-[acp]; 3-Oxohexadecanoyl-[acp]; trans-Hexadec-2-enoyl-[acp]; Hexadecanoyl-[acp]; Octanoic acid; Tetradecanoic acid; (9Z)-Hexadecenoic acid; 3-Oxostearoyl-[acp]; (3R)-3-Hydroxyoctadecanoyl-[acyl-carrier protein]; (2E)-Octadecenoyl-[acp]; Hexadecenoyl-[acyl-carrier protein]; Long-chain acyl-[acyl-carrier protein]; n-7 Unsaturated acyl-[acyl-carrier protein]

Modules complete in this genome
  beta-Oxidation, acyl-CoA synthesis (M00086)
  Fatty acid biosynthesis, initiation (M00082)
  Fatty acid biosynthesis, elongation (M00083)

Related pathways
  Citrate cycle (TCA cycle); Fatty acid elongation; Fatty acid degradation; beta-Alanine metabolism; Glycerolipid metabolism; Glycerophospholipid metabolism; Pyruvate metabolism; Lipoic acid metabolism
